Organism: Flavobacterium aquatile LMG 4008 = ATCC 11947. Proteins placed by automatic annotation (unreviewed entries).

Sub-pathway: XMP from IMP
Step 1 of 1: IMP dehydrogenase (EC 1.1.1.205). Genes: guaB (LG45_08230, A0A095V0A2)
  IMP + NAD(+) + H2O = XMP + NADH + H(+) [RHEA:11708]

Pathway: XMP biosynthesis via de novo pathway (purine metabolism) in Flavobacterium aquatile LMG 4008 = ATCC 11947.
